Organism: Helianthus annuus
Source: MapMan bin assignment (PLAZA 5.0)

Enzyme (1):
HanXRQChr10g0277671

MapMan bin: RNA processing > pre-mRNA splicing > intron-lariat-RNA degrading
Identifier: 16.2.8
Parent bin: RNA processing > pre-mRNA splicing
Child terms with annotated genes: RNA processing > pre-mRNA splicing > intron-lariat-RNA degrading > intron-lariat-RNA degrading enzyme (DBR1) (1)
